Pathway: Ubiquinone and other terpenoid-quinone biosynthesis - Sugiyamaella lignohabitans
KEGG pathway slb00130
Organism: Sugiyamaella lignohabitans (Eukaryotes > Fungi > Ascomycetes > Dipodascomycetes)
Genes are placed on KEGG's reference pathway by orthology. The organism may not use every step.
Class: Metabolism > Metabolism of cofactors and vitamins

Ubiquinone (UQ), also called coenzyme Q, and plastoquinone (PQ) are electron carriers in oxidative phosphorylation and photosynthesis, respectively. The quinoid nucleus of ubiquinone is derived from the shikimate pathway; 4-hydroxybenzoate is directly formed from chorismate in bacteria, while it can be formed from either chorismate or tyrosine in yeast. The following biosynthesis of terpenoid moiety involves reactions of prenylation, decarboxylation, and three hydroxylations alternating with three methylations. The order of these reactions are somewhat different between bacteria and yeast. Phylloquinone (vitamin K1), menaquinone (vitamin K2), and tocopherol (vitamin E) are fat-soluble vitamins. Phylloquinone is a compound present in all photosynthetic plants serving as a cofactor for photosystem I-mediated electron transport. Menaquinone is an obligatory component of the electron-transfer pathway in bacteria.

## Ubiquinone biosynthesis, eukaryotes, 4-hydroxybenzoate + polyprenyl-PP => ubiquinone (module M00128, complete in this genome)
1) 4-Hydroxybenzoate + all-trans-Polyprenyl diphosphate => 4-Hydroxy-3-polyprenylbenzoate. all-trans-Polyprenyl diphosphate + 4-Hydroxybenzoate <=> 4-Hydroxy-3-polyprenylbenzoate + Diphosphate (R05000, EC 2.5.1.39). Catalysed by 4-hydroxybenzoate polyprenyltransferase: COQ2 (AWJ20_2582).
2) 4-Hydroxy-3-polyprenylbenzoate => 3,4-Dihydroxy-5-polyprenylbenzoate. 4-Hydroxy-3-polyprenylbenzoate + 2 Reduced [2Fe-2S] ferredoxin + Oxygen + 2 H+ <=> 3,4-Dihydroxy-5-polyprenylbenzoate + 2 Oxidized [2Fe-2S] ferredoxin + H2O (R08770, EC 1.14.15.45). Catalysed by 4-hydroxy-3-polyprenylbenzoate 5-hydroxylase / 2-methoxy-6-polyprenylphenol 4-hydroxylase: COQ6 (AWJ20_3931).
3) 3,4-Dihydroxy-5-polyprenylbenzoate => 3-Methoxy-4-hydroxy-5-polyprenylbenzoate. 3,4-Dihydroxy-5-polyprenylbenzoate + S-Adenosyl-L-methionine <=> 3-Methoxy-4-hydroxy-5-polyprenylbenzoate + S-Adenosyl-L-homocysteine (R08771, EC 2.1.1.114). Catalysed by polyprenyldihydroxybenzoate methyltransferase / 3-demethylubiquinol 3-O-methyltransferase: COQ3 (AWJ20_5240).
4) 3-Methoxy-4-hydroxy-5-polyprenylbenzoate => 2-Polyprenyl-6-methoxyphenol. 3-Methoxy-4-hydroxy-5-polyprenylbenzoate <=> 2-Polyprenyl-6-methoxyphenol + CO2 (R08772, EC 4.1.1.130). Catalysed by 4-hydroxy-3-methoxy-5-polyprenylbenzoate decarboxylase: COQ4 (AWJ20_4391).
5) 2-Polyprenyl-6-methoxyphenol => 2-Methoxy-6-all-trans-polyprenyl-1,4-benzoquinol. 2-Polyprenyl-6-methoxyphenol + 2 Reduced [2Fe-2S] ferredoxin + Oxygen + 2 H+ <=> 2-Methoxy-6-all-trans-polyprenyl-1,4-benzoquinol + 2 Oxidized [2Fe-2S] ferredoxin + H2O (R13426, EC 1.14.15.46). Catalysed by 4-hydroxy-3-polyprenylbenzoate 5-hydroxylase / 2-methoxy-6-polyprenylphenol 4-hydroxylase: COQ6.
6) 2-Methoxy-6-all-trans-polyprenyl-1,4-benzoquinol => 5-Methoxy-2-methyl-3-(all-trans-polyprenyl)benzene-1,4-diol. S-Adenosyl-L-methionine + 2-Methoxy-6-all-trans-polyprenyl-1,4-benzoquinol <=> S-Adenosyl-L-homocysteine + 5-Methoxy-2-methyl-3-(all-trans-polyprenyl)benzene-1,4-diol (R09737, EC 2.1.1.201). Catalysed by 2-methoxy-6-polyprenyl-1,4-benzoquinol methylase: COQ5 (AWJ20_1986).
7) 5-Methoxy-2-methyl-3-(all-trans-polyprenyl)benzene-1,4-diol <=> 2-Polyprenyl-3-methyl-6-methoxy-1,4-benzoquinone. Reaction R13456. No gene is listed for this step.
8) 2-Polyprenyl-3-methyl-6-methoxy-1,4-benzoquinone => 2-Polyprenyl-3-methyl-5-hydroxy-6-methoxy-1,4-benzoquinone. 2-Polyprenyl-3-methyl-6-methoxy-1,4-benzoquinone + NADH + Oxygen <=> 2-Polyprenyl-3-methyl-5-hydroxy-6-methoxy-1,4-benzoquinone + NAD+ + H2O (R13408, EC 1.14.13.253). Catalysed by 3-demethoxyubiquinone 3-hydroxylase (NADH): CAT5 (AWJ20_149).
9) 2-Polyprenyl-3-methyl-5-hydroxy-6-methoxy-1,4-benzoquinone <=> Ubiquinone. 2-Polyprenyl-3-methyl-5-hydroxy-6-methoxy-1,4-benzoquinone + S-Adenosyl-L-methionine <=> Ubiquinone + S-Adenosyl-L-homocysteine (R08781, EC 2.1.1.64). Catalysed by polyprenyldihydroxybenzoate methyltransferase / 3-demethylubiquinol 3-O-methyltransferase: COQ3.

## Further reactions
* 5-Methoxy-2-methyl-3-(all-trans-polyprenyl)benzene-1,4-diol => 3-Demethylubiquinol. 5-Methoxy-2-methyl-3-(all-trans-polyprenyl)benzene-1,4-diol + Reduced acceptor + Oxygen <=> 3-Demethylubiquinol + Acceptor + H2O (R12067, EC 1.14.99.60). Catalysed by 3-demethoxyubiquinol 3-hydroxylase: CAT5.
* Phylloquinone => Phylloquinol. Phylloquinone + NADH + H+ <=> Phylloquinol + NAD+ (R03816, EC 1.6.5.2). Catalysed by NAD(P)H dehydrogenase (quinone): PST2 (AWJ20_2714), PST2 (AWJ20_3567), YCP4 (AWJ20_3568).
* Links 2-Polyprenyl-3-methyl-6-methoxy-1,4-benzoquinone and 2-Polyprenyl-3-methyl-5-hydroxy-6-methoxy-1,4-benzoquinone. 2-Polyprenyl-3-methyl-6-methoxy-1,4-benzoquinone + Reduced acceptor + Oxygen <=> 2-Polyprenyl-3-methyl-5-hydroxy-6-methoxy-1,4-benzoquinone + Acceptor + H2O (R08775, EC 1.14.13.-). Catalysed by 3-demethoxyubiquinol 3-hydroxylase: CAT5.
* Menaquinone => Menaquinol. Menaquinone + H+ + NADH <=> Menaquinol + NAD+ (R02964, EC 1.6.5.2). Catalysed by NAD(P)H dehydrogenase (quinone): PST2, YCP4.
* L-Tyrosine => 3-(4-Hydroxyphenyl)pyruvate. L-Tyrosine + 2-Oxoglutarate <=> 3-(4-Hydroxyphenyl)pyruvate + L-Glutamate (R00734, EC 2.6.1.5, 2.6.1.57). Catalysed by aromatic amino acid aminotransferase I / 2-aminoadipate transaminase: ARO8 (AWJ20_1088).
* 3-(4-Hydroxyphenyl)pyruvate => Homogentisate. 3-(4-Hydroxyphenyl)pyruvate + Oxygen <=> Homogentisate + CO2 (R02521, EC 1.13.11.27). Catalysed by 4-hydroxyphenylpyruvate dioxygenase: AWJ20_1597.
* 2-Hexaprenyl-3-methyl-5-hydroxy-6-methoxy-1,4-benzoquinone => Ubiquinone. 2-Hexaprenyl-3-methyl-5-hydroxy-6-methoxy-1,4-benzoquinone + S-Adenosyl-L-methionine <=> Ubiquinone-6 + S-Adenosyl-L-homocysteine (R02175, EC 2.1.1.64). Catalysed by polyprenyldihydroxybenzoate methyltransferase / 3-demethylubiquinol 3-O-methyltransferase: COQ3.
* S-Adenosyl-L-methionine + 3-Demethylubiquinone-9 <=> S-Adenosyl-L-homocysteine + Ubiquinone-9 (R07235, EC 2.1.1.64). Catalysed by polyprenyldihydroxybenzoate methyltransferase / 3-demethylubiquinol 3-O-methyltransferase: COQ3.
* 2-Polyprenyl-6-methoxyphenol + Oxygen <=> 2-Polyprenyl-6-methoxy-1,4-benzoquinone + H2O (R08773, EC 1.14.13.-). Catalysed by 4-hydroxy-3-polyprenylbenzoate 5-hydroxylase / 2-methoxy-6-polyprenylphenol 4-hydroxylase: COQ6.
* 2-Polyprenyl-6-methoxy-1,4-benzoquinone + S-Adenosyl-L-methionine <=> 2-Polyprenyl-3-methyl-6-methoxy-1,4-benzoquinone + S-Adenosyl-L-homocysteine (R08774). Catalysed by 2-methoxy-6-polyprenyl-1,4-benzoquinol methylase: COQ5.

## Modules complete in this genome
* Ubiquinone biosynthesis, eukaryotes, 4-hydroxybenzoate + polyprenyl-PP => ubiquinone (M00128)
